L-proline biosynthesis in Oceanibacterium hippocampi

Class: Amino-acid biosynthesis. Proteins placed by automatic annotation (unreviewed entries).

Sub-pathway: L-glutamate 5-semialdehyde from L-glutamate
Step 1 of 2: glutamate 5-kinase (EC 2.7.2.11). Genes: proB (OCH7691_00216, A0A1Y5REZ3)
  L-glutamate + ATP = L-glutamyl 5-phosphate + ADP [RHEA:14877]
Step 2 of 2: glutamate-5-semialdehyde dehydrogenase (EC 1.2.1.41). Genes: proA_1 (OCH7691_00217, A0A1Y5RB46)
  L-glutamate 5-semialdehyde + phosphate + NADP(+) = L-glutamyl 5-phosphate + NADPH + H(+) [RHEA:19541]

Sub-pathway: L-proline from L-glutamate 5-semialdehyde
Step 1 of 1: pyrroline-5-carboxylate reductase (EC 1.5.1.2). Genes: proC (OCH7691_03763, A0A1Y5TX23)
  L-proline + NADP(+) = (S)-1-pyrroline-5-carboxylate + NADPH + 2 H(+) [RHEA:14109]
  L-proline + NAD(+) = (S)-1-pyrroline-5-carboxylate + NADH + 2 H(+) [RHEA:14105]
